# Photosynthesis > photophosphorylation > ATP synthase complex > assembly > assembly factor (BFA1)

Organism: Petunia axillaris
Source: MapMan bin assignment (PLAZA 5.0)

Genes assigned to this bin (1):
- Peaxi162Scf00166g00933

Identifier: 1.1.9.3.2
Parent bin: Photosynthesis > photophosphorylation > ATP synthase complex > assembly
